Butanoate metabolism - Providencia manganoxydans
KEGG pathway pmag00650
Organism: Providencia manganoxydans (Prokaryotes > Bacteria > Enterobacteria > Providencia)
Genes are placed on KEGG's reference pathway by orthology. The organism may not use every step.
Only part of this genome's gene assignments is listed here.
Class: Metabolism > Carbohydrate metabolism

[Reactions]
* Acetyl-CoA <=> Acetoacetyl-CoA. 2 Acetyl-CoA <=> CoA + Acetoacetyl-CoA (R00238, EC 2.3.1.9). Catalysed by acetyl-CoA C-acetyltransferase: JI723_00680.
* Acetoacetate <=> (R)-3-Hydroxybutanoate. (R)-3-Hydroxybutanoate + NAD+ <=> Acetoacetate + NADH + H+ (R01361, EC 1.1.1.30). Catalysed by 3-hydroxybutyrate dehydrogenase: JI723_00695.
* Succinate semialdehyde => Succinate. Succinate semialdehyde + NAD+ + H2O <=> Succinate + NADH + H+ (R00713, EC 1.2.1.16). Catalysed by succinate-semialdehyde dehydrogenase / glutarate-semialdehyde dehydrogenase: JI723_03320.
* Succinate semialdehyde => Succinate. Succinate semialdehyde + NADP+ + H2O <=> Succinate + NADPH + H+ (R00714, EC 1.2.1.16, 1.2.1.79). Catalysed by succinate-semialdehyde dehydrogenase / glutarate-semialdehyde dehydrogenase: JI723_03320.
* Acetoacetate <=> Acetoacetyl-CoA. Succinyl-CoA + Acetoacetate <=> Succinate + Acetoacetyl-CoA (R00410, EC 2.8.3.5). Catalysed by 3-oxoacid CoA-transferase subunit B: JI723_00675.
* Succinate <=> Fumarate. Quinone + Succinate <=> Hydroquinone + Fumarate (R02164, EC 1.3.5.1). Catalysed by succinate dehydrogenase flavoprotein subunit: sdhA (JI723_15175); succinate dehydrogenase iron-sulfur subunit: JI723_15170; succinate dehydrogenase cytochrome b subunit: sdhC (JI723_15185); succinate dehydrogenase membrane anchor subunit: sdhD (JI723_15180); succinate dehydrogenase flavoprotein subunit: frdA (JI723_16955); succinate dehydrogenase iron-sulfur subunit: JI723_16960; succinate dehydrogenase subunit C: frdC (JI723_16965); succinate dehydrogenase subunit D: frdD (JI723_16970).
* (R)-Malate <=> Pyruvate. (R)-Malate + NAD+ <=> Pyruvate + CO2 + NADH + H+ (R00215, EC 1.1.1.83). Catalysed by tartrate dehydrogenase/decarboxylase / D-malate dehydrogenase: JI723_03340.
* Pyruvate => Acetyl-CoA. Acetyl-CoA + Formate <=> CoA + Pyruvate (R00212, EC 2.3.1.54). Catalysed by formate C-acetyltransferase: pflB (JI723_14240).
* Pyruvate => (S)-2-Acetolactate. (S)-2-Acetolactate + CO2 <=> 2 Pyruvate (R00226, EC 2.2.1.6). Catalysed by acetolactate synthase I/II/III large subunit: ilvB (JI723_02965), JI723_18790; acetolactate synthase I/III small subunit: ilvN (JI723_02970), ilvN (JI723_06265); acetolactate synthase II small subunit: ilvM (JI723_18785).
* (R)-Acetoin <=> (R,R)-Butane-2,3-diol. (R,R)-Butane-2,3-diol + NAD+ <=> (R)-Acetoin + NADH + H+ (R02946, EC 1.1.1.4). Catalysed by meso-butanediol dehydrogenase / (S,S)-butanediol dehydrogenase / diacetyl reductase: JI723_06190.
* Diacetyl => (R)-Acetoin. (R)-Acetoin + NAD+ <=> Diacetyl + NADH + H+ (R02855, EC 1.1.1.303). Catalysed by meso-butanediol dehydrogenase / (S,S)-butanediol dehydrogenase / diacetyl reductase: JI723_06190.
* Diacetyl => (S)-Acetoin. Diacetyl + NADH + H+ <=> (S)-Acetoin + NAD+ (R09078, EC 1.1.1.304). Catalysed by meso-butanediol dehydrogenase / (S,S)-butanediol dehydrogenase / diacetyl reductase: JI723_06190.
* (S)-Acetoin <=> (S,S)-Butane-2,3-diol. (S,S)-Butane-2,3-diol + NAD+ <=> (S)-Acetoin + NADH + H+ (R03707, EC 1.1.1.76). Catalysed by meso-butanediol dehydrogenase / (S,S)-butanediol dehydrogenase / diacetyl reductase: JI723_06190.
* Butanal => Butanoyl-CoA. Butanal + CoA + NAD+ <=> Butanoyl-CoA + NADH + H+ (R01172, EC 1.2.1.10). Catalysed by acetaldehyde dehydrogenase / alcohol dehydrogenase: adhE (JI723_09705).
* Crotonoyl-CoA <=> (S)-3-Hydroxybutanoyl-CoA. (S)-3-Hydroxybutanoyl-CoA <=> Crotonoyl-CoA + H2O (R03026, EC 4.2.1.17). Catalysed by enoyl-CoA hydratase: JI723_01390; 3-hydroxyacyl-CoA dehydrogenase / enoyl-CoA hydratase / 3-hydroxybutyryl-CoA epimerase: fadJ (JI723_07670); 3-hydroxyacyl-CoA dehydrogenase / enoyl-CoA hydratase / 3-hydroxybutyryl-CoA epimerase / enoyl-CoA isomerase: fadB (JI723_03140).
* (S)-3-Hydroxybutanoyl-CoA <=> Acetoacetyl-CoA. (S)-3-Hydroxybutanoyl-CoA + NAD+ <=> Acetoacetyl-CoA + NADH + H+ (R01975, EC 1.1.1.35). Catalysed by 3-hydroxyacyl-CoA dehydrogenase / enoyl-CoA hydratase / 3-hydroxybutyryl-CoA epimerase: fadJ; 3-hydroxyacyl-CoA dehydrogenase / enoyl-CoA hydratase / 3-hydroxybutyryl-CoA epimerase / enoyl-CoA isomerase: fadB.
* (S)-3-Hydroxybutanoyl-CoA <=> (R)-3-Hydroxybutanoyl-CoA (R03276, EC 5.1.2.3). Catalysed by 3-hydroxyacyl-CoA dehydrogenase / enoyl-CoA hydratase / 3-hydroxybutyryl-CoA epimerase: fadJ; 3-hydroxyacyl-CoA dehydrogenase / enoyl-CoA hydratase / 3-hydroxybutyryl-CoA epimerase / enoyl-CoA isomerase: fadB.
* meso-2,3-Butanediol <=> (R)-Acetoin. meso-2,3-Butanediol + NAD+ <=> (R)-Acetoin + NADH + H+ (R10505, EC 1.1.1.-). Catalysed by meso-butanediol dehydrogenase / (S,S)-butanediol dehydrogenase / diacetyl reductase: JI723_06190.
